# Smyd3
Organism: Mus musculus (translated from human by orthology)
Modification: phosphorylation
Evidence: text mining, prediction, high-throughput screens or automatic expansion of pathway diagrams; not curated as such by hand; the effect may be indirect
Protein name: Histone-lysine N-methyltransferase SMYD3

Proteins and sites reported downstream:
Mtor: Ser2448 [REACH; PMID 27626683]